flavonol biosynthesis

Organism: Citrus sinensis
Source: SweetorangeCyc enzyme list, placed on PMN pathways by enzyme name (computationally predicted pathway/genome database)

Identifier: PWY-3101
Pathway class: Flavonol Biosynthesis
Linked pathways: (+)-dihydrokaempferol -> syringetin biosynthesis -> flavonoid biosynthesis
Evidence in the reference record: experimental
References: PMID 20357139

Summary (from the reference record of this pathway):
3 major flavonoids have been described from leaves of greenhouse grown Arabidopsis (ecotype Ws): (1) kaempferol-3-O-gentiobioside-7-rhamnoside, (2) kampferol 3-O-β-D-glucopyranoside-7-O-α-L-rhamnopyranoside and (3) kaempferol 3-O-α-L-rhamnopyranoside-7-O-α-L-rhmnopyranoside. The exact sequence of reactions is not known; here, one of the possibilities is given [PMID 10514319]. In seeds, quercetin is the primary flavonol and kaempferol is the main flavonol in whole flowers, discussed in [PMID 9112784].

Reactions in order:
1. (+)-dihydrokaempferol + NADPH + dioxygen => (+)-taxifolin + NADP+ + H2O (EC 1.14.13.21; RXN-525)
   enzyme: flavonoid 3'-monooxygenase, encoded by ORANGE1.1G038648M.G, ORANGE1.1G020877M.G, ORANGE1.1G010074M.G, ORANGE1.1G043968M.G, ORANGE1.1G009292M.G, ORANGE1.1G010172M.G, ORANGE1.1G010625M.G, ORANGE1.1G015436M.G, ORANGE1.1G042286M.G, ORANGE1.1G048184M.G, ORANGE1.1G009414M.G, ORANGE1.1G043529M.G, ORANGE1.1G010388M.G
2. (+)-taxifolin + dioxygen + NADPH + H+ => (+)-dihydromyricetin + NADP+ + H2O (EC 1.14.13; RXN-13718)
   no enzyme is linked to this step in the database
3. (+)-dihydrokaempferol + 2 dioxygen + 2 NADPH + H+ => (+)-dihydromyricetin + 2 NADP+ + 2 H2O (EC 1.14.13.88; RXN-7782)
   no enzyme is linked to this step in the database
4. (+)-dihydromyricetin + 2-oxoglutarate + dioxygen => myricetin + succinate + CO2 + H2O (EC 1.14.20.6; RXN-8450)
   no enzyme is linked to this step in the database
   follows step 2
5. (+)-dihydrokaempferol + 2-oxoglutarate + dioxygen => kaempferol + succinate + CO2 + H2O + H+ (EC 1.14.11.23; RXN1F-93)
   enzyme: Flavonol synthase, encoded by ORANGE1.1G018466M.G, ORANGE1.1G013155M.G, ORANGE1.1G019857M.G, ORANGE1.1G037110M.G, ORANGE1.1G038785M.G, ORANGE1.1G019717M.G, ORANGE1.1G044975M.G, ORANGE1.1G042664M.G
6. kaempferol + NADPH + H+ + dioxygen => quercetin + NADP+ + H2O (EC 1.14.13.21; RXN-12510)
   no enzyme is linked to this step in the database
7. (+)-taxifolin + 2-oxoglutarate + dioxygen => quercetin + succinate + CO2 + H2O (EC 1.14.20.6; RXN-527)
   enzyme: Flavonol synthase, encoded by ORANGE1.1G018466M.G, ORANGE1.1G013155M.G, ORANGE1.1G019857M.G, ORANGE1.1G037110M.G, ORANGE1.1G038785M.G, ORANGE1.1G019717M.G, ORANGE1.1G044975M.G, ORANGE1.1G042664M.G
   follows step 1

Genes (21): ORANGE1.1G038648M.G, ORANGE1.1G020877M.G, ORANGE1.1G010074M.G, ORANGE1.1G043968M.G, ORANGE1.1G009292M.G, ORANGE1.1G010172M.G, ORANGE1.1G010625M.G, ORANGE1.1G015436M.G, ORANGE1.1G042286M.G, ORANGE1.1G048184M.G, ORANGE1.1G009414M.G, ORANGE1.1G043529M.G, ORANGE1.1G010388M.G, ORANGE1.1G018466M.G, ORANGE1.1G013155M.G, ORANGE1.1G019857M.G, ORANGE1.1G037110M.G, ORANGE1.1G038785M.G, ORANGE1.1G019717M.G, ORANGE1.1G044975M.G, ORANGE1.1G042664M.G
